MapMan bin: Lipid metabolism > lipid degradation > phospholipase activities
Species: Davidia involucrata
Database: MapMan bin assignment (PLAZA 5.0)
Identifier: 5.7.2
Parent bin: Lipid metabolism > lipid degradation
Child terms with annotated genes: Lipid metabolism > lipid degradation > phospholipase activities > phospholipase A1 activities (33); Lipid metabolism > lipid degradation > phospholipase activities > phospholipase A2 activities (30); Lipid metabolism > lipid degradation > phospholipase activities > phospholipase C activities (7); Lipid metabolism > lipid degradation > phospholipase activities > phospholipase D activities (14)

Lipid metabolism > lipid degradation > phospholipase activities > phospholipase A1 activities (33):
Dinv01122 Dinv01123 Dinv04349 Dinv04630 Dinv04631 Dinv05108 Dinv07698 Dinv07701 Dinv10079 Dinv12389 Dinv15064 Dinv18734 Dinv19760 Dinv19762 Dinv19764 Dinv19766 Dinv19783 Dinv21504 Dinv21686 Dinv22167 Dinv22478 Dinv28851 Dinv32206 Dinv32572 Dinv33104
Dinv36168 Dinv36242 Dinv36277 Dinv40986 Dinv43615 Dinv44060 Dinv44061 Dinv44228

Lipid metabolism > lipid degradation > phospholipase activities > phospholipase A2 activities (30):
- Dinv03656
- Dinv29961
- Dinv25928
- Dinv35978
- Dinv03654
- Dinv03652
- Dinv03659
- Dinv02610
- Dinv39869
- Dinv39333
- Dinv34757
- Dinv32931
- Dinv25929
- Dinv25930
- Dinv39882
- Dinv35979
- Dinv29973
- Dinv00318
- Dinv13872
- Dinv31328
- Dinv03657
- Dinv39880
- Dinv03662
- Dinv39332
- Dinv39331
- Dinv36740
- Dinv39867
- Dinv20034
- Dinv06333
- Dinv11779

Lipid metabolism > lipid degradation > phospholipase activities > phospholipase C activities (7):
Dinv11184, Dinv23159, Dinv15045, Dinv28635, Dinv43540, Dinv14450, Dinv43985

Lipid metabolism > lipid degradation > phospholipase activities > phospholipase D activities (14):
Dinv15946, Dinv18250, Dinv24310, Dinv24404, Dinv29713, Dinv30144, Dinv30389, Dinv30592, Dinv32410, Dinv36520, Dinv38112, Dinv39027, Dinv39559, Dinv44341
